16S rRNA modification in Proteus mirabilis HI4320

Genome GCF_000069965.1 (Gammaproteobacteria); 12 of 16 orthologous groups present.

- RsmA, 16S rRNA A1518 and A1519 N6-dimethyltransferase RsmA/KsgA/DIM1 (COG0030; EC 2.1.1.182): PMI_RS11545 (WP_004245541.1, 272 aa)
- RsmB, 16S rRNA C967 or C1407 C5-methylase, RsmB/RsmF family (COG0144; EC 2.1.1.176): PMI_RS16300 (WP_004249887.1, 422 aa)
- RsmC, 16S rRNA G1207 or 23S rRNA G1835 methylase RsmC/RlmG (COG2813; EC 2.1.1.172;EC 2.1.1.174): PMI_RS12335 (WP_012368406.1, 337 aa)
- RsmD, 16S rRNA G966 N2-methylase RsmD (COG0742; EC 2.1.1.171): PMI_RS17935 (WP_004252744.1, 194 aa)
- RsmE, 16S rRNA U1498 N3-methylase RsmE (COG1385; EC 2.1.1.193): PMI_RS01630 (WP_004244819.1, 243 aa)
- RsmG, 16S rRNA G527 N7-methylase RsmG (COG0357; EC 2.1.1.170): PMI_RS15135 (WP_012368608.1, 208 aa)
- RmsH, 16S rRNA C1402 N4-methylase RsmH (COG0275; EC 2.1.1.199): PMI_RS10240 (WP_004244125.1, 315 aa)
- RsmI, 16S rRNA C1402 (ribose-2'-O) methylase RsmI (COG0313; EC 2.1.1.198): PMI_RS18375 (WP_004245252.1, 292 aa)
- RimM, 16S rRNA maturation factor RimM (COG0806): PMI_RS01865 (WP_004244771.1, 181 aa)
- RsuA, 16S rRNA U516 or 23S rRNA U2605 pseudouridylate synthase RsuA (COG1187; EC 5.4.99.19): PMI_RS04065 (WP_004247801.1, 234 aa), PMI_RS04375 (WP_004247119.1, 209 aa), PMI_RS06465 (WP_004243055.1, 308 aa), PMI_RS14195 (WP_004246812.1, 292 aa)
- YbeY, 16S rRNA maturation RNase YbeY (COG0319): PMI_RS02195 (WP_004246032.1, 155 aa)
- RlmE, 16S rRNA U1369 methylase RlmE/FtsJ (COG0293): PMI_RS16980 (WP_004246244.1, 209 aa)
Not found in this genome: IMP4 (COG2136), Nop10 (COG2260), Tsr3 (COG2042), GAR1 (COG3277)
